A KEGG organism pathway
Organism: Sulfurimonas diazotrophicus (Prokaryotes > Bacteria > Campylobacterota > Sulfurimonas)
Genes are placed on KEGG's reference pathway by orthology. The organism may not use every step.
Only part of this genome's gene assignments is listed here.

Reaction sequence 1 (genes listed for only part of it):
1. Acetyl-CoA => Pyruvate. 2 Reduced ferredoxin + Acetyl-CoA + CO2 + 2 H+ <=> 2 Oxidized ferredoxin + Pyruvate + CoA (R01196, EC 1.2.7.1). Catalysed by pyruvate-ferredoxin/flavodoxin oxidoreductase: nifJ (WCY31_10280). Alternatively: Pyruvate + CoA + Oxidized flavodoxin <=> Acetyl-CoA + CO2 + Reduced flavodoxin (R10866, EC 1.2.8.1). Catalysed by pyruvate-ferredoxin/flavodoxin oxidoreductase: nifJ.
2. Pyruvate => Phosphoenolpyruvate. Reaction R00199 or R00206.
3. Phosphoenolpyruvate => Oxaloacetate. Reaction R00345.
4. Oxaloacetate => (S)-Malate. (S)-Malate + NAD+ <=> Oxaloacetate + NADH + H+ (R00342, EC 1.1.1.37). Catalysed by malate dehydrogenase: mdh (WCY31_06570).
5. (S)-Malate <=> Fumarate. (S)-Malate <=> Fumarate + H2O (R01082, EC 4.2.1.2). Catalysed by fumarate hydratase, class II: fumC (WCY31_06565).
6. Fumarate <=> Succinate. Quinone + Succinate <=> Hydroquinone + Fumarate (R02164, EC 1.3.5.1). Catalysed by succinate dehydrogenase flavoprotein subunit: sdhA (WCY31_06075); succinate dehydrogenase iron-sulfur subunit: sdhB (WCY31_06070).
7. Succinate => Succinyl-CoA. ATP + Succinate + CoA <=> ADP + Orthophosphate + Succinyl-CoA (R00405, EC 6.2.1.5). Catalysed by succinyl-CoA synthetase alpha subunit: sucD (WCY31_06555); succinyl-CoA synthetase beta subunit: sucC (WCY31_06560).
8. Succinyl-CoA => 2-Oxoglutarate. Reaction R01197.
9. 2-Oxoglutarate => Isocitrate. Reaction R00267.
10. Isocitrate => cis-Aconitate. Isocitrate <=> cis-Aconitate + H2O (R01900, EC 4.2.1.3). Catalysed by aconitate hydratase 2 / 2-methylisocitrate dehydratase: acnB (WCY31_05230).
11. cis-Aconitate => Citrate. Citrate <=> cis-Aconitate + H2O (R01325, EC 4.2.1.3). Catalysed by aconitate hydratase 2 / 2-methylisocitrate dehydratase: acnB.
12. Citrate => (3S)-Citryl-CoA. Reaction R01322.
13. (3S)-Citryl-CoA => Oxaloacetate + Acetyl-CoA. Reaction R00354.

Further reactions:
- Acetyl-CoA => Malonyl-CoA. ATP + Acetyl-CoA + HCO3- <=> ADP + Orthophosphate + Malonyl-CoA (R00742, EC 6.4.1.2). Catalysed by acetyl-CoA carboxylase carboxyl transferase subunit beta: accD (WCY31_05480); acetyl-CoA carboxylase biotin carboxyl carrier protein: accB (WCY31_12205).
- 10-Formyltetrahydrofolate => 5,10-Methenyltetrahydrofolate. 5,10-Methenyltetrahydrofolate + H2O <=> 10-Formyltetrahydrofolate + H+ (R01655, EC 3.5.4.9). Catalysed by methylenetetrahydrofolate dehydrogenase (NADP+) / methenyltetrahydrofolate cyclohydrolase: folD (WCY31_06170).
- 5,10-Methenyltetrahydrofolate => 5,10-Methylenetetrahydrofolate. 5,10-Methylenetetrahydrofolate + NADP+ <=> 5,10-Methenyltetrahydrofolate + NADPH (R01220, EC 1.5.1.5). Catalysed by methylenetetrahydrofolate dehydrogenase (NADP+) / methenyltetrahydrofolate cyclohydrolase: folD.
- Acetyl-CoA <=> Acetyl phosphate. Acetyl-CoA + Orthophosphate <=> CoA + Acetyl phosphate (R00230, EC 2.3.1.8). Catalysed by phosphate acetyltransferase: pta (WCY31_00660).
- Acetate => Acetyl-CoA. ATP + Acetate + CoA <=> AMP + Diphosphate + Acetyl-CoA (R00235, EC 6.2.1.1). Catalysed by acetyl-CoA synthetase: acs (WCY31_09305).

The pathway described above: Carbon fixation pathways in prokaryotes - Sulfurimonas diazotrophicus
KEGG pathway sdiz00720
Class: Metabolism > Energy metabolism

Carbon fixation is an important pathway for autotrophs living in various environments. Plants and cyanobacteria fix CO2 as organic compounds using solar energy mainly by the reductive pentose phosphate cycle (also called Calvin cycle, Calvin-Benson cycle, or Calvin-Benson-Bassham cycle). There are, at least, five additional carbon fixation pathways known to exist in autotrophic bacteria and archaea, which differ in reducing compounds, energy source, and oxygen sensitivity of enzymes. (i) The reductive citric acid cycle (Arnon-Buchanan cycle) is found in microaerophiles and anaerobes, such as green sulfur bacteria. In one complete turn of this cycle, four molecules of CO2 are fixed by the enzymes that are sensitive to oxygen, resulting in the production of one molecule of oxaloacetate, which is itself an intermediate of the cycle. (ii) The reductive acetyl-CoA pathway (Wood-Ljungdahl pathway) is found in strictly anaerobic bacteria and archaea (Proteobacteria, Planctomycetes, Spirochaetes, and Euryarchaeota), some of which are methane-forming. A bifunctional enzyme, carbon monoxide dehydrogenase/acetyl-CoA synthase, catalyzes the reactions from CO2 to CO and from CO2 to a methyl group, and then to generate acetyl-CoA. (iii) The 3-hydroxypropionate bicycle is found in some green non-sulphur bacteria of the family Chloroflexaceae. In one complete turn of this bicycle, three molecules of bicarbonate are converted into one molecule of pyruvate. In addition, this bicycle provides the secondary benefit of useful intermediates for biosynthesis: acetyl-CoA, glyoxylate, and succinyl-CoA. (iv) The hydroxypropionate-hydroxybutyrate cycle is found in aerobic Crenarchaeota, Acidianus, Metallosphaera, and Sulfolobales. Some of the intermediates and the carboxylation reactions are the same as in the 3-hydroxypropionate bicycle. One complete turn of this cycle generates two molecules of acetyl-CoA, one of which is reutilized in the the cycle and the other is removed for cell material biosynthesis. (v) The dicarboxylate-hydroxybutyrate cycle was named after its intermediates: succinate (a kind of dicarboxylate) and hydroxybutyrate. This cycle has been found only in Ignicoccus hospitals, a strictly anaerobic hyperthermophilic archaea. Recent genome study suggests that this cycle may exist in Desulfurococcales (to which Ignicoccus belongs) and Thermoproteales (a taxon close to the origin of archaea). The first half of the cycle, from acetyl-CoA to succinate-CoA, corresponds to the reductive citric acid cycle and the latter half of the cycle, from succinate-CoA to two molecules of acetyl-CoA, corresponds to the hydroxypropionate-hydroxybutyrate cycle.

Modules complete in this genome:
- Reductive citrate cycle (Arnon-Buchanan cycle) (M00173)
- Phosphate acetyltransferase-acetate kinase pathway, acetyl-CoA => acetate (M00579)
